Organism: Echeneis naucrates. Proteins placed by automatic annotation (unreviewed entries).

Sub-pathway: L-glutamate 5-semialdehyde from L-glutamate
Step 2 of 2: glutamate-5-semialdehyde dehydrogenase (EC 1.2.1.41); glutamate 5-kinase (EC 2.7.2.11). Genes: aldh18a1 (A0A665T633), LOC115055410 (A0A665WX20)
  L-glutamate 5-semialdehyde + phosphate + NADP(+) = L-glutamyl 5-phosphate + NADPH + H(+) [RHEA:19541]
  L-glutamate + ATP = L-glutamyl 5-phosphate + ADP [RHEA:14877]

Sub-pathway: L-glutamate 5-semialdehyde from L-ornithine
Step 1 of 1: ornithine aminotransferase (EC 2.6.1.13). Genes: oat (A0A665WNA6)
  a 2-oxocarboxylate + L-ornithine = L-glutamate 5-semialdehyde + an L-alpha-amino acid [RHEA:13877]
  L-ornithine + 2-oxoglutarate = L-glutamate 5-semialdehyde + L-glutamate [RHEA:25160]
Step 1 of 1: ornithine aminotransferase (EC 2.6.1.13). Genes: oat (A0A665WNI1)
  L-ornithine + 2-oxoglutarate = L-glutamate 5-semialdehyde + L-glutamate [RHEA:25160]

Sub-pathway: L-proline from L-glutamate 5-semialdehyde
Step 1 of 1: pyrroline-5-carboxylate reductase (EC 1.5.1.2). Genes: pycr1b (A0A665UXP8)
  L-proline + NAD(+) = (S)-1-pyrroline-5-carboxylate + NADH + 2 H(+) [RHEA:14105]
  L-proline + NADP(+) = (S)-1-pyrroline-5-carboxylate + NADPH + 2 H(+) [RHEA:14109]
Step 1 of 1: pyrroline-5-carboxylate reductase (EC 1.5.1.2). Genes: pycr3 (A0A665T5E1), pycr1b (A0A665UXN2)
  L-proline + NADP(+) = (S)-1-pyrroline-5-carboxylate + NADPH + 2 H(+) [RHEA:14109]
  L-proline + NAD(+) = (S)-1-pyrroline-5-carboxylate + NADH + 2 H(+) [RHEA:14105]

Not placed at a step:
Other members. Genes: ENSENLG00000014316.1 (A0A665VKV5)

Pathway: L-proline biosynthesis (amino-acid biosynthesis) in Echeneis naucrates.
